# Cellular senescence - Varanus komodoensis (Komodo dragon)
KEGG pathway vko04218
Organism: Varanus komodoensis (Komodo dragon) (Eukaryotes > Animals > Reptiles > Squamata)
The steps and any description are KEGG's general ones. This genome's genes are matched to them by orthology.
Class: Cellular Processes > Cell growth and death

Interactions and regulation (reference wiring, genes placed by orthology):
  TGFB1 group (TGFB1, TGFB2, TGFB3, 123032486 [TGFB2]) activates TGFBR1/TGFBR2/123027347 [TGFBR2].
  TGFBR1/TGFBR2/123027347 [TGFBR2] activates SMAD2/SMAD3.
  SMAD2/SMAD3 induces expression of 123022416 [CDKN2B]/123022417 [CDKN2B].
  123022416 [CDKN2B]/123022417 [CDKN2B] inhibits the complex of CDK4/CDK6 + CCND1/CCND3.
  The complex of CDK4/CDK6 + CCND1/CCND3 inhibits RB1/RBL1/RBL2 by phosphorylation.
  RB1/RBL1/RBL2 inhibits E2F1 group (E2F1, E2F2, E2F3, E2F4, E2F5).
  E2F1 group induces expression of MYBL2.
  MYBL2 binds LIN9 group (LIN9, LIN37, LIN52, LIN54, RBBP4).
  CDK4/CDK6 binds CCND1/CCND3.
  PIK3CB group (PIK3CB, PIK3CA, PIK3CD, PIK3R1, 123016619 [PIK3CA_B_D], 123029047 [PIK3R1_2_3]) indirectly inhibits FOXO1/FOXO3.
  FOXO1/FOXO3 binds SMAD2/SMAD3.
  123021445 [MHC1] group (123021445 [MHC1], 123022484 [MHC1], 123023278 [MHC1], 123024639 [MHC1], 123024640 [MHC1], 123024642 [MHC1], 123025747 [MHC1], 123027829 [MHC1], 123029925 [MHC1], 123029926 [MHC1], 123032040 [MHC1], 123032347 [MHC1], 123032850 [MHC1]) indirectly induces expression of CDKN1A/123017180 [CDKN1A].
  CDKN1A/123017180 [CDKN1A] inhibits the complex of CDK2 + CCNE2/CCNE1.
  The complex of CDK2 + CCNE2/CCNE1 inhibits RB1/RBL1/RBL2 by phosphorylation.
  SIRT1 inhibits FOXO3.
  FOXO3 induces expression of CDKN1A/123017180 [CDKN1A].
  CDKN1A/123017180 [CDKN1A] inhibits the complex of CDK2 + CCNA2/CCNA1, the complex of CDK2 + CCNE2/CCNE1 and the complex of CDK4/CDK6 + CCND1/CCND3.
  The complex of CDK4/CDK6 + CCND1/CCND3 inhibits RB1/RBL1/RBL2 by phosphorylation.
  The complex of CDK2 + CCNE2/CCNE1 inhibits RB1/RBL1/RBL2 by phosphorylation.
  The complex of CDK2 + CCNA2/CCNA1 activates MYBL2 by phosphorylation.
  PTEN inhibits Phosphatidylinositol-3,4,5-trisphosphate.
  Phosphatidylinositol-3,4,5-trisphosphate activates AKT3/AKT2/AKT1.
  AKT3/AKT2/AKT1 inhibits FOXO3 and TSC1/TSC2 by phosphorylation.
  TSC1/TSC2 inhibits RHEB.
  RHEB activates MTOR.
  MTOR indirectly activates TP53.
  TP53 induces expression of CDKN1A/123017180 [CDKN1A].
  The complex of SMAD2/SMAD3 + FOXO1/FOXO3 induces expression of CDKN1A/123017180 [CDKN1A].
  CDK2 binds CCNE2/CCNE1.
  KRAS group (KRAS, NRAS, RRAS2, RRAS, MRAS, HRAS, 123032158 [KRAS]) activates PIK3CB group, RASSF5 and RAF1.
  KRAS group activates Hydroxyl radical/Hydrogen peroxide.
  PIK3CB group activates Phosphatidylinositol-3,4,5-trisphosphate.
  RASSF5 activates HIPK4 group (HIPK4, HIPK3, HIPK2, HIPK1) and PPP1CA group (PPP1CA, PPP1CB, PPP1CC, 123022913 [PPP1C]).
  HIPK4 group activates TP53 by phosphorylation.
  PPP1CA group activates RB1/RBL1/RBL2 by dephosphorylation.
  RAF1 activates MAP2K1/MAP2K2 by phosphorylation.
  MAP2K1/MAP2K2 activates MAPK1/MAPK3 by phosphorylation.
  MAPK1/MAPK3 activates ETS1 and MAPK11/MAPK12/123024287 [P38] by phosphorylation.
  MAPK11/MAPK12/123024287 [P38] activates TP53 by phosphorylation.
  TP53 activates GADD45B/GADD45A/GADD45G.
  GADD45B/GADD45A/GADD45G inhibits the complex of CDK1 + CCNB1/CCNB2.
  Hydroxyl radical/Hydrogen peroxide activates MAP2K3/123020202 [MAP2K6]/123030154 [MAP2K6].
  MAP2K3/123020202 [MAP2K6]/123030154 [MAP2K6] activates MAPK11/MAPK12/123024287 [P38] by phosphorylation.
  The complex of RASSF5 + BTRC/FBXW11 inhibits MDM2.
  MDM2 inhibits TP53.
  The complex of MRE11 + 123035754 [RAD50] + NBN binds 123035754 [RAD50].
  The complex of MRE11 + 123035754 [RAD50] + NBN activates ATM by phosphorylation.
  ATM inhibits SQSTM1.
  ATM activates CHEK2 by phosphorylation.
  CHEK2 activates TP53 by phosphorylation.
  SQSTM1 inhibits GATA4.
  GATA4 induces expression of TRAF3IP2.
  TRAF3IP2 indirectly activates NFKB1/RELA.
  The complex of RAD9A/RAD9B + RAD1 + HUS1 binds RAD1.
  The complex of RAD9A/RAD9B + RAD1 + HUS1 activates ATR by phosphorylation.
  ATR activates CHEK1/123033920 [CHEK1] by phosphorylation.
  ATR inhibits SQSTM1.
  CHEK1/123033920 [CHEK1] activates TP53 by phosphorylation.
  CHEK1/123033920 [CHEK1] inhibits CDC25A by phosphorylation.
  CDC25A activates the complex of CDK1 + CCNB1/CCNB2, the complex of CDK2 + CCNE2/CCNE1 and the complex of CDK4/CDK6 + CCND1/CCND3.
  The complex of CDK2 + CCNE2/CCNE1 inhibits RB1/RBL1/RBL2 by phosphorylation.
  The complex of CDK4/CDK6 + CCND1/CCND3 inhibits RB1/RBL1/RBL2 by phosphorylation.
  SIRT1 inhibits TP53.
  CDK2 binds CCNA2/CCNA1.
  CDK1 binds CCNB1/CCNB2.
  Sirolimus inhibits MTOR.
  MTOR inhibits EIF4EBP1 by phosphorylation.
  MAPKAPK2 inhibits ZFP36L2/ZFP36L1/123026171 [ZFP36L] by phosphorylation.
  Calcium cation activates CALM2 group (CALM2, CALM3, CALM1, CALML4, CALML6, 123022879 [CALM], 123032544 [CALM]) and CAPN11/CAPN1/123024724 [CAPN2].
  CALM2 group activates PPP3CA/PPP3CC/PPP3R1.
  PPP3CA/PPP3CC/PPP3R1 activates NFATC1 group (NFATC1, NFATC2, NFATC3, NFATC4) by dephosphorylation.
  SLC25A5 group (SLC25A5, SLC25A31, SLC25A6, SLC25A4) binds the complex of SLC25A5 group + VDAC1/VDAC2/VDAC3 + PPID.

Genes:
  TGFB1 (123025913): transforming growth factor beta-1 proprotein isoform X1 [K13375]
  TGFB2 (123021868): transforming growth factor beta-2 proprotein isoform X1 [K13376]
  123032486: transforming growth factor beta-2 proprotein-like [K13376]
  TGFB3 (123026416): transforming growth factor beta-3 proprotein [K13377]
  TGFBR1 (123034988): TGF-beta receptor type-1 isoform X1 [K04674; EC 2.7.11.30]
  TGFBR2 (123016834): TGF-beta receptor type-2 isoform X1 [K04388; EC 2.7.11.30]
  123027347: TGF-beta receptor type-2-like [K04388; EC 2.7.11.30]
  SMAD2 (123023962): mothers against decapentaplegic homolog 2 isoform X1 [K04500]
  SMAD3 (123030741): mothers against decapentaplegic homolog 3 [K23605]
  123022416: cyclin-dependent kinase 4 inhibitor B-like [K04685]
  123022417: cyclin-dependent kinase 4 inhibitor B-like [K04685]
  CDK4 (123029774): cyclin-dependent kinase 4 [K02089; EC 2.7.11.22]
  CDK6 (123020753): cyclin-dependent kinase 6 [K02091; EC 2.7.11.22]
  CCND1 (123026251): G1/S-specific cyclin-D1 [K04503]
  CCND3 (123030876): G1/S-specific cyclin-D3 isoform X1 [K10152]
  RB1 (123024270): retinoblastoma-associated protein isoform X1 [K06618]
  RBL1 (123031996): retinoblastoma-like protein 1 isoform X1 [K04681]
  RBL2 (123022200): retinoblastoma-like protein 2 isoform X1 [K16332]
  E2F1 (123032002): transcription factor E2F1 isoform X1 [K17454]
  E2F2 (123026000): transcription factor E2F2 isoform X1 [K09389]
  E2F3 (123021640): transcription factor E2F3 isoform X1 [K06620]
  E2F4 (123018060): transcription factor E2F4 [K04682]
  E2F5 (123020469): transcription factor E2F5 [K04682]
  123016619: phosphatidylinositol 4,5-bisphosphate 3-kinase catalytic subunit alpha isoform-like [K00922; EC 2.7.1.153]
  PIK3CB (123024863): phosphatidylinositol 4,5-bisphosphate 3-kinase catalytic subunit beta isoform isoform X1 [K00922; EC 2.7.1.153]
  PIK3CA (123025684): phosphatidylinositol 4,5-bisphosphate 3-kinase catalytic subunit alpha isoform [K00922; EC 2.7.1.153]
  PIK3CD (123031035): phosphatidylinositol 4,5-bisphosphate 3-kinase catalytic subunit delta isoform [K00922; EC 2.7.1.153]
  123029047: phosphatidylinositol 3-kinase regulatory subunit gamma [K02649]
  PIK3R1 (123031202): phosphatidylinositol 3-kinase regulatory subunit alpha isoform X1 [K02649]
  FOXO1 (123030375): forkhead box protein O1 [K07201]
  FOXO3 (123021775): forkhead box protein O3 [K09408]
  123017180: cyclin-dependent kinase inhibitor 1-like [K06625]
  CDKN1A (123030233): cyclin-dependent kinase inhibitor 1 [K06625]
  CDK2 (123033126): cyclin-dependent kinase 2 [K02206; EC 2.7.11.22]
  CCNE2 (123020371): G1/S-specific cyclin-E2 [K06626]
  CCNE1 (123022204): G1/S-specific cyclin-E1 [K06626]
  123021445: class I histocompatibility antigen, F10 alpha chain-like [K06751]
  123022484: DLA class I histocompatibility antigen, A9/A9 alpha chain-like [K06751]
  123023278: BOLA class I histocompatibility antigen, alpha chain BL3-7-like [K06751]
  123024639: H-2 class I histocompatibility antigen, Q9 alpha chain-like isoform X1 [K06751]
  123024640: RLA class I histocompatibility antigen, alpha chain 11/11-like isoform X1 [K06751]
  123024642: DLA class I histocompatibility antigen, A9/A9 alpha chain-like [K06751]
  123025747: BOLA class I histocompatibility antigen, alpha chain BL3-7-like isoform X1 [K06751]
  123027829: class I histocompatibility antigen, F10 alpha chain-like [K06751]
  123029925: H-2 class I histocompatibility antigen, alpha chain-like [K06751]
  123029926: LOW QUALITY PROTEIN: H-2 class I histocompatibility antigen, Q9 alpha chain-like [K06751]
  123032040: class I histocompatibility antigen, F10 alpha chain-like [K06751]
  123032347: patr class I histocompatibility antigen, B-2 alpha chain-like [K06751]
  123032850: H-2 class I histocompatibility antigen, Q9 alpha chain-like [K06751]
  KRAS (123022284): GTPase KRas isoform X1 [K07827]
  123032158: GTPase HRas-like [K07827]
  NRAS (123032138): GTPase NRas isoform X1 [K07828]
  RRAS2 (123021140): ras-related protein R-Ras2 isoform X1 [K07830]
  RRAS (123030473): ras-related protein R-Ras [K07830]
  MRAS (123027312): ras-related protein M-Ras [K07831]
  HRAS (123021252): GTPase HRas isoform X1 [K02833]
  AKT3 (123017919): RAC-gamma serine/threonine-protein kinase isoform X1 [K04456; EC 2.7.11.1]
  AKT2 (123021030): RAC-beta serine/threonine-protein kinase isoform X1 [K04456; EC 2.7.11.1]
  AKT1 (123026376): RAC-alpha serine/threonine-protein kinase [K04456; EC 2.7.11.1]
  TSC1 (123028227): hamartin isoform X1 [K07206]
  TSC2 (123034871): tuberin isoform X1 [K07207]
  RHEB (123020678): GTP-binding protein Rheb [K07208]
  MTOR (123030988): serine/threonine-protein kinase mTOR isoform X1 [K07203; EC 2.7.11.1]
  PTEN (123018466): phosphatidylinositol 3,4,5-trisphosphate 3-phosphatase and dual-specificity protein phosphatase PTEN isoform X1 [K01110; EC 3.1.3.16, 3.1.3.48, 3.1.3.67]
  SIRT1 (123018392): NAD-dependent protein deacetylase sirtuin-1 [K11411; EC 2.3.1.286]
  CCNA2 (123022832): cyclin-A2 [K06627]
  CCNA1 (123029163): cyclin-A1 [K06627]
  MYBL2 (123028474): myb-related protein B [K21769]
  LIN9 (123026390): protein lin-9 homolog [K21773]
  LIN37 (123025889): protein lin-37 homolog isoform X1 [K21774]
  LIN52 (123026466): protein lin-52 homolog isoform X1 [K21775]
  LIN54 (123022696): protein lin-54 homolog isoform X1 [K21776]
  RBBP4 (123020750): histone-binding protein RBBP4 isoform X1 [K10752]
  MYC (123033703): myc proto-oncogene protein isoform X1 [K04377]
  MDM2 (123033307): E3 ubiquitin-protein ligase Mdm2 [K06643; EC 2.3.2.27]
  TP53 (123016682): cellular tumor antigen p53 isoform X1 [K04451]
  RASSF5 (123031386): ras association domain-containing protein 5 [K08015]
  BTRC (123026944): F-box/WD repeat-containing protein 1A isoform X1 [K03362]
  FBXW11 (123030344): F-box/WD repeat-containing protein 11 [K03362]
  HIPK4 (123021029): homeodomain-interacting protein kinase 4 [K08826; EC 2.7.11.1]
  HIPK3 (123021228): homeodomain-interacting protein kinase 3 isoform X1 [K08826; EC 2.7.11.1]
  HIPK2 (123028847): homeodomain-interacting protein kinase 2 isoform X1 [K08826; EC 2.7.11.1]
  HIPK1 (123032011): homeodomain-interacting protein kinase 1 isoform X1 [K08826; EC 2.7.11.1]
  123022913: serine/threonine-protein phosphatase PP1-alpha catalytic subunit-like [K06269; EC 3.1.3.16]
  PPP1CA (123027483): serine/threonine-protein phosphatase PP1-alpha catalytic subunit [K06269; EC 3.1.3.16]
  PPP1CB (123027975): serine/threonine-protein phosphatase PP1-beta catalytic subunit [K06269; EC 3.1.3.16]
  PPP1CC (123028651): serine/threonine-protein phosphatase PP1-gamma catalytic subunit isoform X1 [K06269; EC 3.1.3.16]
  RAF1 (123034069): RAF proto-oncogene serine/threonine-protein kinase [K04366; EC 2.7.11.1]
  MAP2K1 (123030795): dual specificity mitogen-activated protein kinase kinase 1 [K04368; EC 2.7.12.2]
  MAP2K2 (123017589): dual specificity mitogen-activated protein kinase kinase 2 isoform X1 [K04369; EC 2.7.12.2]
  MAPK1 (123028606): mitogen-activated protein kinase 1 [K04371; EC 2.7.11.24]
  MAPK3 (123032171): mitogen-activated protein kinase 3 [K04371; EC 2.7.11.24]
  ETS1 (123028118): protein C-ets-1 isoform X1 [K02678]
  MAP2K3 (123024965): dual specificity mitogen-activated protein kinase kinase 3 isoform X1 [K04432; EC 2.7.12.2]
  123020202: dual specificity mitogen-activated protein kinase kinase 6 [K04433; EC 2.7.12.2]
  123030154: dual specificity mitogen-activated protein kinase kinase 6-like [K04433; EC 2.7.12.2]
  MAPK11 (123020010): mitogen-activated protein kinase 11 [K04441; EC 2.7.11.24]
  MAPK12 (123020058): mitogen-activated protein kinase 12 isoform X1 [K04441; EC 2.7.11.24]
  123024287: mitogen-activated protein kinase HOG1-like [K04441; EC 2.7.11.24]
  GADD45B (123018714): growth arrest and DNA damage-inducible protein GADD45 beta [K04402]
  GADD45A (123028561): growth arrest and DNA damage-inducible protein GADD45 alpha isoform X1 [K04402]
  GADD45G (123031599): growth arrest and DNA damage-inducible protein GADD45 gamma [K04402]
  CDK1 (123018165): cyclin-dependent kinase 1 [K02087; EC 2.7.11.22, 2.7.11.23]
  CCNB1 (123031416): G2/mitotic-specific cyclin-B1 [K05868]
  CCNB2 (123027625): G2/mitotic-specific cyclin-B2 isoform X1 [K21770]
  MRE11 (123029388): double-strand break repair protein MRE11 isoform X1 [K10865]
  123035754: DNA repair protein RAD50-like isoform X1 [K10866; EC 3.6.-.-]
  NBN (123020319): nibrin isoform X1 [K10867]
  ATM (123028999): serine-protein kinase ATM isoform X1 [K04728; EC 2.7.11.1]
  CHEK2 (123021468): serine/threonine-protein kinase Chk2 isoform X1 [K06641; EC 2.7.11.1]
  RAD9A (123027508): cell cycle checkpoint control protein RAD9A isoform X1 [K10994; EC 3.1.11.2]
  RAD9B (123028738): cell cycle checkpoint control protein RAD9B [K10995]
  RAD1 (123024067): cell cycle checkpoint protein RAD1 isoform X1 [K02830; EC 3.1.11.2]
  HUS1 (123035458): checkpoint protein HUS1 [K10903]
  ATR (123024720): serine/threonine-protein kinase ATR isoform X1 [K06640; EC 2.7.11.1]
  CHEK1 (123027171): serine/threonine-protein kinase Chk1 isoform X1 [K02216; EC 2.7.11.1]
  123033920: serine/threonine-protein kinase Chk1-like [K02216; EC 2.7.11.1]
  CDC25A (123017889): M-phase inducer phosphatase 1 [K06645; EC 3.1.3.48]
  SQSTM1 (123035814): sequestosome-1 isoform X1 [K14381]
  GATA4 (123033628): transcription factor GATA-4 isoform X1 [K09183]
  TRAF3IP2 (123021540): E3 ubiquitin ligase TRAF3IP2 isoform X1 [K21124]
  NFKB1 (123022802): nuclear factor NF-kappa-B p105 subunit isoform X1 [K02580]
  RELA (123032554): transcription factor p65 isoform X1 [K04735]
  IL6 (123033826): LOW QUALITY PROTEIN: interleukin-6 [K05405]
  123031893: interleukin-8-like [K10030]
  IGFBP3 (123035469): insulin-like growth factor-binding protein 3 isoform X1 [K10138]
  SERPINE1 (123021756): plasminogen activator inhibitor 1 [K03982]
  EIF4EBP1 (123027169): eukaryotic translation initiation factor 4E-binding protein 1 [K07205]
  MAPKAPK2 (123031422): MAP kinase-activated protein kinase 2 [K04443; EC 2.7.11.1]
  ZFP36L2 (123023057): mRNA decay activator protein ZFP36L2 [K18753]
  123026171: mRNA decay activator protein ZFP36L1-like [K18753]
  ZFP36L1 (123026705): mRNA decay activator protein ZFP36L1 [K18753]
  CACNA1D (123034083): voltage-dependent L-type calcium channel subunit alpha-1D [K04851]
  TRPV4 (123028533): transient receptor potential cation channel subfamily V member 4 [K04973]
  TRPM7 (123027610): transient receptor potential cation channel subfamily M member 7 isoform X1 [K04982; EC 2.7.11.1]
  CAPN11 (123031142): calpain-11 [K01367; EC 3.4.22.52]
  CAPN1 (123032712): calpain-1 catalytic subunit [K01367; EC 3.4.22.52]
  123024724: calpain-2 catalytic subunit [K03853; EC 3.4.22.53]
  CALM2 (123022686): calmodulin-2 [K02183]
  123022879: calmodulin-A-like [K02183]
  CALM3 (123026182): calmodulin-3 [K02183]
  CALM1 (123026547): calmodulin-1 [K02183]
  CALML4 (123030709): calmodulin-like protein 4 [K02183]
  CALML6 (123030956): calmodulin-like protein 6 [K02183]
  123032544: calmodulin-1 [K02183]
  PPP3CA (123022492): serine/threonine-protein phosphatase 2B catalytic subunit alpha isoform [K04348; EC 3.1.3.16]
  PPP3CC (123027009): LOW QUALITY PROTEIN: serine/threonine-protein phosphatase 2B catalytic subunit gamma isoform [K04348; EC 3.1.3.16]
  PPP3R1 (123035980): calcineurin subunit B type 1 isoform X1 [K06268]
  NFATC1 (123021648): nuclear factor of activated T-cells, cytoplasmic 1 isoform X1 [K04446]
  NFATC2 (123036227): nuclear factor of activated T-cells, cytoplasmic 2 isoform X1 [K17332]
  NFATC3 (123025522): nuclear factor of activated T-cells, cytoplasmic 3 [K17333]
  NFATC4 (123021772): nuclear factor of activated T-cells, cytoplasmic 4 isoform X1 [K17334]
  ITPR1 (123034368): inositol 1,4,5-trisphosphate receptor type 1 [K04958]
  ITPR2 (123019935): inositol 1,4,5-trisphosphate receptor type 2 isoform X1 [K04959]
  ITPR3 (123030371): inositol 1,4,5-trisphosphate receptor type 3 [K04960]
  SLC25A5 (123021929): ADP/ATP translocase 2 [K05863]
  SLC25A31 (123023024): ADP/ATP translocase 4 [K05863]
  SLC25A6 (123024735): ADP/ATP translocase 3 [K05863]
  SLC25A4 (123036403): ADP/ATP translocase 1 [K05863]
  PPID (123023756): peptidyl-prolyl cis-trans isomerase D [K05864; EC 5.2.1.8]
  VDAC1 (123035782): voltage-dependent anion-selective channel protein 1 [K05862]
  VDAC2 (123018315): voltage-dependent anion-selective channel protein 2 isoform X1 [K15040]
  VDAC3 (123027008): voltage-dependent anion-selective channel protein 3 isoform X1 [K15041]
  MCU (123018445): calcium uniporter protein, mitochondrial isoform X1 [K20858]
